A KEGG organism pathway
Organism: Dickeya chrysanthemi (Prokaryotes > Bacteria > Enterobacteria > Dickeya)
Genes are placed on KEGG's reference pathway by orthology. The organism may not use every step.
Only part of this genome's gene assignments is listed here.

Reaction sequence 1 (genes listed for only part of it)
1) L-Arginine => Agmatine. Reaction R00566.
2) Agmatine => Putrescine. Reaction R01157.
3) New starting compound: S-Adenosyl-L-methionine => S-Adenosylmethioninamine. S-Adenosyl-L-methionine + H+ <=> S-Adenosylmethioninamine + CO2 (R00178, EC 4.1.1.50). Catalysed by S-adenosylmethionine decarboxylase: Dd1591_1015.
4) S-Adenosylmethioninamine + Putrescine => Spermidine. S-Adenosylmethioninamine + Putrescine <=> 5'-Methylthioadenosine + Spermidine (R01920, EC 2.5.1.16). Catalysed by spermidine synthase: Dd1591_1016.

Further reactions
L-Ornithine => Putrescine. L-Ornithine <=> Putrescine + CO2 (R00670, EC 4.1.1.17). Catalysed by ornithine decarboxylase: Dd1591_3210.
Agmatine => N-Carbamoylputrescine. Agmatine + H2O <=> N-Carbamoylputrescine + Ammonia (R01416, EC 3.5.3.12). Catalysed by agmatine deiminase: Dd1591_4017.
N-Carbamoylputrescine => Putrescine. N-Carbamoylputrescine + H2O <=> Putrescine + CO2 + Ammonia (R01152, EC 3.5.1.53). Catalysed by N-carbamoylputrescine amidase: Dd1591_4018.
L-erythro-4-Hydroxyglutamate => (4R)-4-Hydroxy-2-oxoglutarate. L-erythro-4-Hydroxyglutamate + 2-Oxoglutarate <=> (4R)-4-Hydroxy-2-oxoglutarate + L-Glutamate (R05052, EC 2.6.1.1). Catalysed by aspartate aminotransferase: Dd1591_2591; aspartate aminotransferase: Dd1591_1664.
L-erythro-4-Hydroxyglutamate => (4R)-4-Hydroxy-2-oxoglutarate. D-Aspartate + (4R)-4-Hydroxy-2-oxoglutarate <=> Oxaloacetate + L-erythro-4-Hydroxyglutamate (R05053, EC 2.6.1.21). Catalysed by D-alanine transaminase: Dd1591_1294, Dd1591_2788.

This pathway is Arginine and proline metabolism - Dickeya chrysanthemi.
KEGG pathway dze00330
Class: Metabolism > Amino acid metabolism
